# LPERR04G10910 targets

Organism: Leersia perrieri
Source: PlantRegMap
Method: promoter motif matches that lie in conserved elements or pass the FunTFBS conservation filter

Targets with a functional binding site (FunTFBS) (149):
EPlLPEG00000001541, EPlLPEG00000001770, EPlLPEG00000001912, LPERR01G00710, LPERR01G00740, LPERR01G01330, LPERR01G02090, LPERR01G03150, LPERR01G05800, LPERR01G06100, LPERR01G06290, LPERR01G08820, LPERR01G12910, LPERR01G15050, LPERR01G20040, LPERR01G20970, LPERR01G32550, LPERR01G35870, LPERR01G36520, LPERR01G36640, LPERR01G38680, LPERR01G39410, LPERR01G39510, LPERR02G03520, LPERR02G03950,
LPERR02G04160, LPERR02G05480, LPERR02G06050, LPERR02G06080, LPERR02G08010, LPERR02G08150, LPERR02G13260, LPERR02G14920, LPERR02G16400, LPERR02G18190, LPERR02G18250, LPERR02G25490, LPERR02G26190, LPERR02G28840, LPERR02G30750, LPERR02G31430, LPERR03G00130, LPERR03G02520, LPERR03G03630, LPERR03G14570, LPERR03G15730, LPERR03G16220, LPERR03G21620, LPERR03G26270, LPERR03G26300,
LPERR03G29680, LPERR04G01520, LPERR04G06610, LPERR04G11140, LPERR04G11150, LPERR04G12310, LPERR04G12810, LPERR04G14290, LPERR04G14300, LPERR04G17120, LPERR04G18620, LPERR04G21790, LPERR04G25370, LPERR04G25800, LPERR05G02440, LPERR05G02640, LPERR05G03740, LPERR05G04940, LPERR05G08710, LPERR05G16460, LPERR05G21920, LPERR06G00040, LPERR06G01530, LPERR06G02330, LPERR06G03660,
LPERR06G04070, LPERR06G05680, LPERR06G07920, LPERR06G22490, LPERR06G22660, LPERR06G22670, LPERR06G22860, LPERR06G23360, LPERR07G00750, LPERR07G00850, LPERR07G02050, LPERR07G05000, LPERR07G05240, LPERR07G07630, LPERR07G09440, LPERR07G13820, LPERR07G16650, LPERR07G16660, LPERR07G19530, LPERR07G20830, LPERR08G02660, LPERR08G02830, LPERR08G03190, LPERR08G03430, LPERR08G07710,
LPERR08G12670, LPERR08G12750, LPERR08G17530, LPERR08G18160, LPERR09G02920, LPERR09G03480, LPERR09G05650, LPERR09G06350, LPERR09G07890, LPERR09G07900, LPERR09G09950, LPERR09G12550, LPERR09G16260, LPERR10G03730, LPERR10G06180, LPERR10G08260, LPERR10G10050, LPERR10G14390, LPERR11G02460, LPERR11G03100, LPERR11G03200, LPERR11G07950, LPERR11G15630, LPERR11G16280, LPERR11G16300,
LPERR11G17190, LPERR11G18340, LPERR11G20060, LPERR12G03310, LPERR12G03660, LPERR12G04730, LPERR12G06700, LPERR12G07180, LPERR12G07790, LPERR12G10030, LPERR12G11010, LPERR12G11790, LPERR12G12260, LPERR12G12550, LPERR12G13220, LPERR12G13460, LPERR12G15110, LPERR12G15500, LPERR12G15800, LPERR12G15970, LPERR12G16010, LPERR12G16170, LPERR12G16190, LPERR12G16370

Targets with a motif in a conserved element (661):
LPERR03G29420, LPERR02G09190, LPERR09G01500, LPERR06G15020, LPERR12G11940, LPERR08G03540, LPERR08G07830, EPlLPEG00000001000, LPERR08G12050, LPERR03G31090, LPERR03G22860, LPERR02G24760, LPERR01G34390, LPERR12G11100, LPERR01G07050, LPERR05G18210, LPERR02G30230, LPERR05G20490, LPERR02G23560, LPERR01G06870, LPERR09G10140, LPERR03G23250, LPERR05G14010, LPERR08G06510, LPERR05G01400,
LPERR07G12760, LPERR03G33610, LPERR11G04620, LPERR01G35300, EPlLPEG00000001208, LPERR04G02970, LPERR06G12600, LPERR06G18670, LPERR11G01960, LPERR06G20540, LPERR04G06980, LPERR08G13260, LPERR12G09400, LPERR03G15080, LPERR08G08080, LPERR01G33280, LPERR03G23260, LPERR01G01680, LPERR06G21450, LPERR02G14670, LPERR05G06370, LPERR12G01180, LPERR03G05450, LPERR06G06970, LPERR11G11530,
LPERR03G02550, LPERR01G01670, LPERR03G05170, LPERR05G17730, LPERR04G12560, LPERR01G32210, LPERR12G12890, LPERR08G01800, LPERR08G12110, LPERR03G21290, LPERR07G15590, LPERR06G02580, LPERR03G13950, LPERR05G14870, LPERR01G21200, LPERR10G11230, LPERR01G04190, LPERR10G07020, LPERR04G24280, LPERR03G05610, LPERR06G07840, LPERR03G05910, LPERR02G30920, LPERR01G36170, LPERR05G09410,
LPERR02G28080, LPERR03G02700, LPERR02G23550, LPERR07G18070, LPERR10G09570, LPERR11G12500, LPERR09G15490, LPERR12G07430, EPlLPEG00000001919, LPERR02G27710, LPERR09G16160, LPERR11G15070, LPERR03G25610, LPERR12G01220, LPERR01G01860, LPERR09G09460, LPERR01G28630, LPERR04G21750, LPERR10G03710, LPERR01G36330, LPERR02G01130, LPERR06G01280, LPERR02G11310, LPERR07G22850, LPERR01G25420,
LPERR02G01750, LPERR11G19030, LPERR01G05850, LPERR02G09070, LPERR03G25280, LPERR09G12490, LPERR04G13390, LPERR04G19380, LPERR05G01090, LPERR06G10230, LPERR01G00170, LPERR07G00640, LPERR02G08250, LPERR12G14960, LPERR09G16150, LPERR08G17310, LPERR08G03050, LPERR11G06040, LPERR05G10730, LPERR03G35070, LPERR06G01710, LPERR07G13400, LPERR02G02150, LPERR06G23290, LPERR01G16740,
LPERR06G22630, LPERR04G24640, LPERR02G17120, LPERR03G23670, LPERR11G03560, LPERR07G21070, LPERR08G01520, LPERR11G13630, LPERR06G08900, LPERR01G28440, LPERR07G20880, LPERR06G18240, LPERR04G19360, LPERR07G23740, LPERR11G20170, LPERR12G04220, LPERR02G23730, LPERR03G11420, LPERR02G01200, LPERR06G04560, LPERR04G13660, LPERR10G06360, LPERR04G00460, LPERR07G03060, LPERR02G27940,
LPERR06G05080, LPERR10G07170, LPERR02G21800, LPERR09G15220, LPERR09G13650, LPERR07G05810, LPERR09G06420, LPERR04G17830, LPERR02G16810, LPERR03G35030, LPERR03G11430, LPERR07G15500, LPERR04G17910, LPERR05G21740, LPERR06G00970, LPERR07G07890, LPERR02G16970, LPERR02G19560, LPERR04G14950, LPERR09G04540, LPERR03G32300, LPERR03G27510, LPERR04G25530, LPERR08G04550, LPERR08G03760,
LPERR02G27560, LPERR07G20320, LPERR08G16090, LPERR12G16340, LPERR03G30930, LPERR03G14060, LPERR12G01680, LPERR04G19710, LPERR07G12810, LPERR07G01290, LPERR06G21590, LPERR01G36680, LPERR08G18610, LPERR01G33920, LPERR02G06150, LPERR02G26770, LPERR01G31250, LPERR07G22550, LPERR04G25380, LPERR06G12750, LPERR03G03580, LPERR03G06530, LPERR12G01490, LPERR11G01490, LPERR02G05950,
LPERR03G28840, LPERR10G07590, LPERR02G30810, LPERR03G22270, LPERR05G21440, LPERR02G31460, LPERR03G11140, LPERR03G10390, LPERR05G14700, LPERR03G03250, LPERR01G13500, LPERR12G13910, LPERR03G21890, LPERR03G12310, LPERR01G39500, LPERR01G32720, LPERR01G38470, LPERR04G17780, EPlLPEG00000000968, LPERR03G00780, LPERR02G25470, LPERR09G06670, LPERR05G20870, LPERR01G00500, LPERR01G13350,
LPERR03G28680, LPERR02G29300, LPERR09G09040, LPERR07G23340, LPERR07G03600, LPERR04G10980, LPERR04G21400, LPERR03G21280, LPERR07G00200, LPERR09G03040, LPERR06G16100, LPERR02G06530, LPERR04G13590, LPERR07G22070, LPERR06G17410, EPlLPEG00000000579, LPERR01G08030, LPERR02G00880, LPERR04G21100, LPERR05G11660, LPERR07G16530, LPERR02G27970, LPERR02G16440, LPERR07G05030, LPERR03G35300,
LPERR12G03210, LPERR05G12070, LPERR08G13640, LPERR12G02030, LPERR05G21220, LPERR09G07240, LPERR05G12560, LPERR03G21640, LPERR05G06580, LPERR09G05980, EPlLPEG00000001978, LPERR03G16350, LPERR02G15760, LPERR07G12420, LPERR03G02540, LPERR10G09910, LPERR02G01070, LPERR10G09480, LPERR01G13590, LPERR09G07410, LPERR07G00660, LPERR11G13570, LPERR09G01770, LPERR02G03100, LPERR12G11110,
LPERR05G20350, LPERR02G08630, EPlLPEG00000001066, LPERR03G28010, LPERR11G01950, LPERR07G18490, LPERR01G08480, LPERR02G20970, LPERR01G05960, LPERR06G07490, LPERR08G08120, LPERR06G03900, LPERR11G19060, LPERR10G03630, LPERR01G07240, LPERR06G11260, LPERR07G05900, LPERR01G19160, LPERR01G03530, LPERR02G09420, LPERR09G14160, LPERR07G14300, LPERR12G11170, LPERR01G16340, LPERR02G28800,
LPERR10G08830, LPERR01G23010, LPERR12G04790, LPERR10G04690, LPERR07G10350, LPERR06G20910, LPERR03G06960, LPERR06G02410, LPERR05G20020, LPERR04G05500, LPERR12G02920, LPERR06G04280, LPERR01G05870, LPERR04G22340, LPERR01G01270, LPERR11G03770, LPERR06G19740, LPERR06G02160, LPERR04G22900, LPERR07G00900, LPERR03G11230, LPERR09G14910, LPERR12G07470, LPERR02G16550, LPERR02G17040,
LPERR06G22820, LPERR06G11980, LPERR08G08110, LPERR02G28670, LPERR02G01740, LPERR08G01210, LPERR01G05770, LPERR09G09570, LPERR11G02880, LPERR05G01390, LPERR02G30740, LPERR01G13600, LPERR08G17250, LPERR02G06980, LPERR07G03070, LPERR04G22770, LPERR02G00940, LPERR09G03470, LPERR01G26340, LPERR12G11720, LPERR03G33250, LPERR01G39490, LPERR03G29840, LPERR07G23270, LPERR04G21970,
LPERR01G26210, LPERR07G18590, LPERR02G25170, LPERR05G07980, LPERR09G15480, LPERR01G00220, LPERR03G04420, LPERR09G07000, LPERR02G14360, LPERR09G06330, LPERR11G01060, LPERR03G32710, LPERR06G01300, LPERR06G01640, LPERR06G11250, LPERR03G33580, LPERR11G07000, LPERR08G04560, LPERR06G06390, LPERR08G01910, LPERR04G00050, LPERR03G33160, LPERR04G24680, LPERR03G01810, LPERR04G11650,
LPERR05G00530, LPERR08G01470, LPERR09G08550, LPERR12G13130, LPERR08G20280, LPERR07G12630, LPERR02G05750, LPERR06G19390, LPERR06G05260, LPERR05G20290, LPERR02G22950, LPERR01G11690, LPERR06G17330, LPERR01G34770, LPERR02G24300, LPERR02G31300, LPERR03G02190, LPERR02G30150, LPERR08G15100, LPERR04G07330, LPERR04G21700, LPERR09G15000, LPERR07G17970, LPERR06G08220, LPERR06G12580,
LPERR11G10800, LPERR02G01580, LPERR04G16620, LPERR03G30740, LPERR01G36150, LPERR12G04780, LPERR03G06540, LPERR09G12500, LPERR01G04770, LPERR02G00830, LPERR09G13890, LPERR10G09020, LPERR03G29980, LPERR07G06120, LPERR02G16130, LPERR10G09220, LPERR06G03530, LPERR05G16670, LPERR03G03270, LPERR07G20100, LPERR12G14040, LPERR06G23620, LPERR06G04270, LPERR01G15270, LPERR03G10760,
LPERR07G18890, LPERR03G06020, LPERR05G20190, LPERR06G10410, LPERR06G03110, LPERR03G31770, LPERR06G17220, LPERR03G31640, LPERR08G14010, LPERR03G03570, LPERR03G13760, LPERR10G15370, LPERR03G30220, LPERR05G03540, LPERR04G12550, LPERR05G22450, LPERR08G03530, LPERR08G14580, LPERR05G08970, LPERR09G08990, LPERR03G12150, LPERR05G20710, LPERR06G18680, LPERR07G02690, LPERR01G26270,
LPERR02G24630, LPERR11G05860, LPERR06G06400, LPERR08G01080, LPERR10G12290, LPERR07G20470, LPERR02G29580, LPERR07G04130, LPERR10G15380, LPERR06G17800, LPERR05G20480, LPERR03G23660, LPERR10G01940, LPERR06G05790, LPERR02G24770, LPERR01G25610, LPERR09G05560, LPERR01G28930, LPERR08G03940, LPERR12G09920, LPERR10G07010, LPERR12G13630, LPERR08G18310, LPERR02G30320, LPERR01G23160,
LPERR02G00340, LPERR01G17310, LPERR07G19090, LPERR02G04540, LPERR07G07290, LPERR08G01070, LPERR02G03320, LPERR12G05090, LPERR01G33270, LPERR08G16330, LPERR02G28680, LPERR08G03330, LPERR02G21750, LPERR01G01940, LPERR06G03170, LPERR02G06740, LPERR02G23140, LPERR02G30660, LPERR03G05160, LPERR04G23840, LPERR07G01440, LPERR05G18840, LPERR10G03920, LPERR09G14390, LPERR03G29800,
LPERR06G16410, LPERR05G19400, LPERR01G11520, LPERR12G13350, LPERR03G34540, LPERR03G09090, LPERR07G02340, LPERR11G03290, LPERR08G00600, LPERR11G03840, LPERR05G20860, LPERR08G05580, LPERR12G09190, LPERR12G02970, LPERR01G26680, LPERR12G14750, LPERR09G08980, LPERR10G12350, LPERR09G09420, LPERR04G23550, LPERR10G00730, LPERR06G11240, LPERR09G05120, LPERR02G16980, LPERR05G22930,
LPERR02G21490, LPERR07G03520, LPERR04G13030, LPERR10G07030, LPERR12G03810, LPERR06G23110, LPERR08G10820, LPERR02G23070, LPERR07G02460, LPERR02G30120, LPERR05G03440, LPERR01G25030, LPERR03G08050, LPERR02G26560, LPERR06G22890, LPERR01G00590, LPERR04G16810, LPERR01G25440, LPERR03G31740, LPERR07G22010, LPERR04G04820, LPERR01G17030, LPERR01G32230, LPERR05G01510, LPERR05G11670,
LPERR07G22470, LPERR07G01610, LPERR03G06660, LPERR05G04630, LPERR05G19760, LPERR05G12830, LPERR01G16500, LPERR03G07460, LPERR04G07270, LPERR06G18160, LPERR05G01890, LPERR01G21530, LPERR01G22750, LPERR02G09690, LPERR05G20510, LPERR03G07430, LPERR09G09390, LPERR03G35750, LPERR02G01060, LPERR02G28220, LPERR04G21950, LPERR08G15070, LPERR04G07180, LPERR01G27290, LPERR08G01000,
LPERR11G03690, LPERR03G07360, LPERR05G03920, LPERR02G01040, LPERR01G02580, LPERR07G20160, LPERR08G19640, LPERR09G13810, LPERR02G14170, LPERR06G15280, LPERR10G03340, LPERR06G01860, LPERR03G35060, LPERR03G29470, LPERR07G18190, LPERR02G01780, LPERR07G16480, LPERR08G17100, LPERR01G04100, LPERR01G34030, LPERR04G20110, LPERR08G15900, LPERR07G20560, LPERR01G06990, LPERR05G02710,
LPERR06G16430, LPERR01G22480, LPERR05G16630, LPERR04G10340, LPERR05G21730, LPERR01G37250, LPERR07G17470, LPERR07G12720, LPERR05G15730, LPERR04G25140, LPERR02G14220, LPERR02G05040, LPERR09G00640, LPERR06G23130, LPERR03G06940, LPERR03G06650, LPERR02G04200, LPERR03G14360, LPERR02G05790, LPERR11G12400, LPERR03G23530, LPERR09G14000, LPERR04G14570, EPlLPEG00000001687, LPERR09G08910,
LPERR08G09050, LPERR05G12430, LPERR01G23020, LPERR12G10360, LPERR06G14480, LPERR03G29970, LPERR05G20420, LPERR01G04750, EPlLPEG00000001252, LPERR11G06350, EPlLPEG00000001935, LPERR12G11180, LPERR08G10170, LPERR01G08500, LPERR12G02590, LPERR03G30510, LPERR08G20270, LPERR09G03220, LPERR06G21440, LPERR11G13400, LPERR10G14910, LPERR09G06950, LPERR11G03660, LPERR09G12980, LPERR03G13810,
LPERR12G16540, LPERR02G21240, LPERR03G21270, LPERR12G01160, LPERR06G21410, LPERR06G12900, LPERR10G14370, LPERR01G30750, LPERR04G16320, LPERR02G16430, LPERR07G19920
